Target: Pnpla8
Organism: Rattus norvegicus (translated from human by orthology)
Evidence: text mining, prediction, high-throughput screens or automatic expansion of pathway diagrams; not curated as such by hand
Identifier: D3ZRC4
Protein name: Calcium-independent phospholipase A2-gamma

Text-mined or predicted regulation:
- A6HC66 regulates transcription of Pnpla8 [ARACNe-GTEx, HTRIdb, PAZAR, DoRothEA confidence D; PMID 19828020]
- Transcription factors without a cited paper, each regulates transcription of Pnpla8: A0A8I5ZMQ8, A6IHU9, Egr1, Ets1, Fos, Foxa1, Tfap2c [PAZAR, DoRothEA confidence D]; A6JIQ4, A6JL60, A6KCI3, A6KIC0, Elk1, Etv1, Nfya, Nfyb, Nrf1, Srebf1, Tbp, Tfdp1, Tgif2, Zfx [ReMap, DoRothEA confidence D]; E2f4 [ENCODE-proximal, PAZAR, ReMap, DoRothEA confidence B]; Pax5 [ENCODE-proximal]